Tetrahydrobiopterin biosynthesis in Echinococcus multilocularis

Class: Cofactor biosynthesis. Proteins placed by automatic annotation (unreviewed entries).

Other members. Genes: EmuJ_000815800 (A0A068YED0)
